MapMan bin: Lipid metabolism > galactolipid and sulfolipid biosynthesis > digalactosyldiacylglycerol synthase (DGD)
Species: Amborella trichopoda
Database: MapMan bin assignment (PLAZA 5.0)
Identifier: 5.3.3
Parent bin: Lipid metabolism > galactolipid and sulfolipid biosynthesis

Genes assigned to this bin (2):
- ATR0772G176
- ATR0307G073
